Predicted complex GRK2-GRK3-HABP4-PPP1R16B
Organism: Homo sapiens
Complex Portal accession: CPX-17988

Components:
1. GRK2 (G protein-coupled receptor kinase 2, UniProt P25098)
2. GRK3 (G protein-coupled receptor kinase 3, UniProt P35626)
3. HABP4 (Intracellular hyaluronan-binding protein 4, UniProt Q5JVS0)
4. PPP1R16B (Protein phosphatase 1 regulatory inhibitor subunit 16B, UniProt Q96T49)

hu.MAP: huMAP3_13359.1
Evidence: machine learning method evidence used in automatic assertion (ECO:0008004)